Predicted complex FAM193A-FGF11-FGF12-GPATCH2 and others
Organism: Homo sapiens
Complex Portal accession: CPX-13512

Components:
- PIAS2 (E3 SUMO-protein ligase PIAS2, UniProt O75928)
- FGF12 (Fibroblast growth factor 12, UniProt P61328)
- FAM193A (Protein FAM193A, UniProt P78312)
- RTF1 (RNA polymerase-associated protein RTF1 homolog, UniProt Q92541)
- FGF11 (Fibroblast growth factor 11, UniProt Q92914)
- GPATCH2 (G patch domain-containing protein 2, UniProt Q9NW75)

hu.MAP: huMAP3_08327.1
Evidence: machine learning method evidence used in automatic assertion (ECO:0008004)